# Providencia stuartii CAVP450

Carbohydrate-active enzymes of this genome, by CAZy family (locus or protein name [GenBank protein]).
Taxonomy ID: 588
Lineage: cellular organisms; Bacteria; Pseudomonadati; Pseudomonadota; Gammaproteobacteria; Enterobacterales; Morganellaceae; Providencia
Glycoside Hydrolases (GH) in 28 proteins; GlycosylTransferases (GT) in 36 proteins; Carbohydrate Esterases (CE) in 3 proteins; Auxiliary Activitys (AA) in 3 proteins; Carbohydrate-Binding Modules (CBM) in 4 proteins

GH1
  P2E06_05825 (AscB) [WER31596.1]
  P2E06_17630 [WER30070.1]
GH2
  P2E06_05815 (UidA) [WER31594.1]
GH3
  P2E06_19530 [WER30407.1]
  P2E06_08640 (NagZ) [WER32113.1]
GH4
  P2E06_15330 [WER29645.1]
GH6
  P2E06_08230 [WER32036.1]
GH15
  P2E06_00855 [WER30655.1]
GH18
  P2E06_12055 [WER29053.1]
  P2E06_12725 [WER29176.1]
  P2E06_06175 [WER31663.1]
GH20
  P2E06_13985 [WER29410.1]
  P2E06_05115 [WER31460.1]
GH23
  P2E06_04395 (MltC) [WER31331.1]
  P2E06_03345 (SltY) [WER31130.1]
  P2E06_11755 [WER28995.1]
  P2E06_07175 (MltF) [WER32332.1]
GH23+CBM50+CBM50
  P2E06_03920 (MltD) [WER31242.1]
GH24
  P2E06_07070 [WER31828.1]
GH32
  P2E06_05185 [WER32316.1]
GH65
  P2E06_04865 [WER31412.1]
GH73
  P2E06_02085 [WER30891.1]
  P2E06_12865 (FlgJ) [WER29203.1]
GH102
  P2E06_15975 (MltA) [WER29768.1]
GH103
  P2E06_10625 [WER28785.1]
GHnc
  P2E06_03210 [WER31104.1]
  P2E06_08600 (MltG) [WER32105.1]
GT2
  P2E06_11650 (ArnC) [WER28977.1]
  P2E06_17500 [WER30049.1]
  P2E06_19600 [WER30420.1]
  P2E06_17530 [WER30053.1]
  P2E06_19615 [WER30423.1]
  P2E06_02700 [WER31006.1]
  P2E06_04150 (BcsA) [WER31285.1]
  P2E06_17490 [WER30047.1]
GT4
  P2E06_19775 [WER30454.1]
  P2E06_17505 [WER30050.1]
  P2E06_19610 [WER30422.1]
  P2E06_19750 [WER30449.1]
GT5
  P2E06_00860 (GlgA) [WER30656.1]
GT8
  P2E06_19755 [WER30450.1]
  P2E06_19765 (WaaO) [WER30452.1]
  P2E06_19745 [WER30448.1]
GT9
  P2E06_19780 (RfaQ) [WER30455.1]
  P2E06_19710 (RfaC) [WER30441.1]
  P2E06_19705 (RfaF) [WER30440.1]
GT19
  P2E06_15390 (LpxB) [WER29656.1]
GT26
  P2E06_18850 (WecG) [WER30291.1]
GT28
  P2E06_06320 (MurG) [WER31691.1]
GT30
  P2E06_19725 (WaaA) [WER30444.1]
GT35
  P2E06_05975 (GlgP) [WER31623.1]
GT51
  P2E06_16800 (MtgA) [WER29917.1]
  P2E06_05465 (MrcB) [WER31528.1]
  P2E06_00420 (MrcA) [WER30573.1]
  P2E06_07305 (PbpC) [WER31870.1]
GT56
  P2E06_18860 [WER30293.1]
GT81
  P2E06_06115 [WER31651.1]
GT83
  P2E06_02140 (ArnT) [WER30901.1]
  P2E06_11635 (ArnT) [WER28974.1]
GT119
  P2E06_06315 (FtsW) [WER31690.1]
  P2E06_15145 (MrdB) [WER29615.1]
GT121
  P2E06_19740 [WER30447.1]
  P2E06_19760 (RfaL) [WER30451.1]
CE9
  P2E06_01490 (NagA) [WER30778.1]
  P2E06_14960 (NagA) [WER29587.1]
CE11
  P2E06_06350 (LpxC) [WER31696.1]
AA10
  P2E06_11110 [WER28876.1]
  P2E06_11715 [WER28988.1]
  P2E06_09805 [WER28629.1]
CBM48+GH13
  P2E06_00865 (GlgB) [WER30657.1]
CBM50
  P2E06_10745 (MepM) [WER28807.1]
  P2E06_04930 (NlpD) [WER31425.1]